A KEGG organism pathway
Organism: Elizabethkingia ursingii (Prokaryotes > Bacteria > Bacteroidota > Elizabethkingia)
Derived from the reference map by orthology, which does not show that the pathway is active here.

## Genes
* BBD34_01435: 16S ribosomal RNA [K01977]
* BBD34_06480: 16S ribosomal RNA [K01977]
* BBD34_07160: 16S ribosomal RNA [K01977]
* BBD34_07185: 16S ribosomal RNA [K01977]
* BBD34_10400: 16S ribosomal RNA [K01977]
* BBD34_01420: 23S ribosomal RNA [K01980]
* BBD34_06465: 23S ribosomal RNA [K01980]
* BBD34_07145: 23S ribosomal RNA [K01980]
* BBD34_07170: 23S ribosomal RNA [K01980]
* BBD34_10415: 23S ribosomal RNA [K01980]
* rrf (BBD34_01415): 5S ribosomal RNA [K01985]
* rrf (BBD34_06460): 5S ribosomal RNA [K01985]
* rrf (BBD34_07140): 5S ribosomal RNA [K01985]
* rrf (BBD34_07165): 5S ribosomal RNA [K01985]
* rrf (BBD34_10420): 5S ribosomal RNA [K01985]
* BBD34_01880: 30S ribosomal protein S1 [K02945]
* BBD34_10615: 30S ribosomal protein S2 [K02967]
* BBD34_07615: 30S ribosomal protein S3 [K02982]
* BBD34_07525: 30S ribosomal protein S4 [K02986]
* BBD34_07560: 30S ribosomal protein S5 [K02988]
* BBD34_01460: 30S ribosomal protein S6 [K02990]
* BBD34_07730: 30S ribosomal protein S7 [K02992]
* BBD34_07575: 30S ribosomal protein S8 [K02994]
* BBD34_10610: 30S ribosomal protein S9 [K02996]
* BBD34_07720: 30S ribosomal protein S10 [K02946]
* BBD34_07530: 30S ribosomal protein S11 [K02948]
* BBD34_07735: 30S ribosomal protein S12 [K02950]
* BBD34_07535: 30S ribosomal protein S13 [K02952]
* BBD34_07580: 30S ribosomal protein S14 [K02954]
* BBD34_03625: 30S ribosomal protein S15 [K02956]
* BBD34_06280: 30S ribosomal protein S16 [K02959]
* BBD34_07600: 30S ribosomal protein S17 [K02961]
* BBD34_01465: 30S ribosomal protein S18 [K02963]
* BBD34_07625: 30S ribosomal protein S19 [K02965]
* BBD34_07845: 30S ribosomal protein S20 [K02968]
* BBD34_11120: 30S ribosomal protein S21 [K02970]
* BBD34_11195: 50S ribosomal protein L1 [K02863]
* BBD34_07630: 50S ribosomal protein L2 [K02886]
* BBD34_07645: 50S ribosomal protein L3 [K02906]
* BBD34_07640: 50S ribosomal protein L4 [K02926]
* BBD34_07585: 50S ribosomal protein L5 [K02931]
* BBD34_07570: 50S ribosomal protein L6 [K02933]
* BBD34_01470: 50S ribosomal protein L9 [K02939]
* BBD34_11200: 50S ribosomal protein L10 [K02864]
* BBD34_11190: 50S ribosomal protein L11 [K02867]
* BBD34_11205: 50S ribosomal protein L7/L12 [K02935]
* BBD34_10605: 50S ribosomal protein L13 [K02871]
* BBD34_07595: 50S ribosomal protein L14 [K02874]
* BBD34_07550: 50S ribosomal protein L15 [K02876]
* BBD34_07610: 50S ribosomal protein L16 [K02878]
* BBD34_07515: 50S ribosomal protein L17 [K02879]
* BBD34_07565: 50S ribosomal protein L18 [K02881]
* BBD34_01825: 50S ribosomal protein L19 [K02884]
* BBD34_01995: 50S ribosomal protein L20 [K02887]
* BBD34_09645: 50S ribosomal protein L21 [K02888]
* BBD34_07620: 50S ribosomal protein L22 [K02890]
* BBD34_07635: 50S ribosomal protein L23 [K02892]
* BBD34_07590: 50S ribosomal protein L24 [K02895]
* BBD34_08830: 50S ribosomal protein L25/general stress protein Ctc [K02897]
* BBD34_09650: 50S ribosomal protein L27 [K02899]
* BBD34_11440: 50S ribosomal protein L28 [K02902]
* BBD34_07605: 50S ribosomal protein L29 [K02904]
* BBD34_07555: 50S ribosomal protein L30 [K02907]
* BBD34_10490: 50S ribosomal protein L31 [K02909]
* BBD34_10705: 50S ribosomal protein L32 [K02911]
* BBD34_11445: 50S ribosomal protein L33 [K02913]
* BBD34_10740: 50S ribosomal protein L34 [K02914]
* BBD34_01990: 50S ribosomal protein L35 [K02916]

The pathway described above: Ribosome - Elizabethkingia ursingii
KEGG pathway ego03010
Class: Genetic Information Processing > Translation
